L-fucose degradation in Hominimerdicola alba 8

Class: Carbohydrate degradation. Proteins placed by automatic annotation (unreviewed entries).

Sub-pathway: L-lactaldehyde and glycerone phosphate from L-fucose
Step 1 of 3: L-fucose isomerase (EC 5.3.1.25). Genes: fucI (CUS_6140, E9S7C9)
  L-fucose = L-fuculose [RHEA:17233]
